Organism: Rattus norvegicus (translated from human by orthology)

Regulation collected from pathway and interaction resources:
1. Binding partners, no direction known: Ahrr [KEGG]; Cd40 [KEGG]; Cd40lg [KEGG]; Cyp1a1 [KEGG]; Olr1 [KEGG]; Scyl1 [KEGG]

Target: Pou2f3
Identifier: P42571
Protein name: POU domain, class 2, transcription factor 3